Glycine, serine and threonine metabolism - Phalacrocorax aristotelis (European shag)
KEGG pathway parx00260
Organism: Phalacrocorax aristotelis (European shag) (Eukaryotes > Animals > Birds > other Neoaves)
Projected from a reference pathway through KEGG orthologs, so not all of it need apply to this organism.
Only part of this genome's gene assignments is listed here.
Class: Metabolism > Amino acid metabolism

Betaine biosynthesis, choline => betaine (module M00555, complete in this genome):
1. Choline => Betaine aldehyde. Choline + Acceptor <=> Betaine aldehyde + Reduced acceptor (R01025, EC 1.1.99.1). Catalysed by choline dehydrogenase: CHDH (142058636).
2. Betaine aldehyde => Betaine. Betaine aldehyde + NAD+ + H2O <=> Betaine + NADH + 2 H+ (R02565, EC 1.2.1.8). Catalysed by aldehyde dehydrogenase family 7 member A1: ALDH7A1 (142050769). Alternatively: Betaine aldehyde + NADP+ + H2O <=> Betaine + NADPH + 2 H+ (R02566, EC 1.2.1.8). Catalysed by aldehyde dehydrogenase family 7 member A1: ALDH7A1.

Betaine metabolism, animals, betaine => glycine (module M00974, complete in this genome):
1. Betaine => N,N-Dimethylglycine. Betaine + L-Homocysteine <=> N,N-Dimethylglycine + L-Methionine (R02821, EC 2.1.1.5). Catalysed by betaine-homocysteine S-methyltransferase: 142050576.
2. N,N-Dimethylglycine => Sarcosine. N,N-Dimethylglycine + Tetrahydrofolate + Electron-transferring flavoprotein <=> Sarcosine + 5,10-Methylenetetrahydrofolate + Reduced electron-transferring flavoprotein (R01565, EC 1.5.8.4). Catalysed by dimethylglycine dehydrogenase: DMGDH (142050573).
3. Sarcosine => Glycine. Sarcosine + Tetrahydrofolate + Electron-transferring flavoprotein <=> Glycine + 5,10-Methylenetetrahydrofolate + Reduced electron-transferring flavoprotein (R00611, EC 1.5.8.3). Catalysed by sarcosine dehydrogenase: SARDH (142065828).

Creatine pathway (module M00047, complete in this genome):
1. L-Arginine => Guanidinoacetate. L-Arginine + Glycine <=> L-Ornithine + Guanidinoacetate (R00565, EC 2.1.4.1). Catalysed by glycine amidinotransferase: GATM (142060360).
2. Guanidinoacetate => Creatine. S-Adenosyl-L-methionine + Guanidinoacetate <=> S-Adenosyl-L-homocysteine + Creatine (R01883, EC 2.1.1.2). Catalysed by guanidinoacetate N-methyltransferase: GAMT (142049542).
3. Creatine => Phosphocreatine. ATP + Creatine <=> ADP + Phosphocreatine (R01881, EC 2.7.3.2). Catalysed by creatine kinase: CKMT2 (142049977), CKMT1A (142060570), CKB (142062069).
4. Phosphocreatine => Creatinine. Phosphocreatine <=> Creatinine + Orthophosphate (R07420). Non-enzymatic.

Betaine degradation, bacteria, betaine => pyruvate (module M00975, partly present):
1. Betaine => N,N-Dimethylglycine. Reaction R13016.
2. N,N-Dimethylglycine => Sarcosine. Reaction R01565 (DMGDH), as in step 2 of module M00974.
3. Sarcosine => Glycine. Sarcosine + H2O + Oxygen <=> Glycine + Formaldehyde + Hydrogen peroxide (R00610, EC 1.5.3.1). Catalysed by sarcosine oxidase / L-pipecolate oxidase: PIPOX (142066259).
4. Glycine <=> L-Serine. 5,10-Methylenetetrahydrofolate + Glycine + H2O <=> Tetrahydrofolate + L-Serine (R00945, EC 2.1.2.1). Catalysed by glycine hydroxymethyltransferase: SHMT2 (142048714), SHMT1 (142062412).
5. L-Serine => Pyruvate. L-Serine <=> Pyruvate + Ammonia (R00220, EC 4.3.1.17, 4.3.1.19). Catalysed by threonine dehydratase: 142064384; L-serine/L-threonine ammonia-lyase: SDSL (142064812).

Serine biosynthesis, glycerate-3P => serine (module M00020, partly present):
1. 3-Phospho-D-glycerate <=> 3-Phosphonooxypyruvate. Reaction R01513.
2. 3-Phosphonooxypyruvate <=> O-Phospho-L-serine. O-Phospho-L-serine + 2-Oxoglutarate <=> 3-Phosphonooxypyruvate + L-Glutamate (R04173, EC 2.6.1.52). Catalysed by phosphoserine aminotransferase: PSAT1 (142050562).
3. O-Phospho-L-serine => L-Serine. O-Phospho-L-serine + H2O <=> L-Serine + Orthophosphate (R00582, EC 3.1.3.3). Catalysed by phosphoserine phosphatase: PSPH (142066082).

Glycine cleavage system (module M00621, partly present):
1. Glycine + Lipoylprotein => [Protein]-S8-aminomethyldihydrolipoyllysine + CO2. Reaction R03425.
2. [Protein]-S8-aminomethyldihydrolipoyllysine + Tetrahydrofolate <=> Dihydrolipoylprotein + 5,10-Methylenetetrahydrofolate + Ammonia (R04125, EC 2.1.2.10). Catalysed by glycine cleavage system T protein (aminomethyltransferase): AMT (142058756).
3. Dihydrolipoylprotein => Lipoylprotein. Dihydrolipoylprotein + NAD+ <=> Lipoylprotein + NADH + H+ (R03815, EC 1.8.1.4). Catalysed by dihydrolipoyl dehydrogenase: DLD (142051809).
4. From the substrate of step 2: Glycine + Tetrahydrofolate => Ammonia + 5,10-Methylenetetrahydrofolate. Glycine + Tetrahydrofolate + NAD+ <=> 5,10-Methylenetetrahydrofolate + Ammonia + CO2 + NADH + H+ (R01221, EC 1.4.1.27). Catalysed by dihydrolipoyl dehydrogenase: DLD; glycine cleavage system T protein (aminomethyltransferase): AMT; glycine cleavage system H protein: GCSH (142060930).

Further reactions:
* L-Threonine <=> Glycine. L-Threonine <=> Glycine + Acetaldehyde (R00751, EC 4.1.2.48). Catalysed by threonine aldolase: 142065214.
* Glycine => Glyoxylate. Glycine + H2O + Oxygen <=> Glyoxylate + Ammonia + Hydrogen peroxide (R00366, EC 1.4.3.3). Catalysed by D-amino-acid oxidase: DAO (142064654).
* Glycine <=> Sarcosine. S-Adenosyl-L-methionine + Glycine <=> S-Adenosyl-L-homocysteine + Sarcosine (R00367, EC 2.1.1.20). Catalysed by glycine N-methyltransferase: GNMT (142055097).
* Glycine <=> L-2-Amino-3-oxobutanoic acid. Acetyl-CoA + Glycine <=> CoA + L-2-Amino-3-oxobutanoic acid (R00371, EC 2.3.1.29). Catalysed by glycine C-acetyltransferase: GCAT (142049307).
* Aminoacetone => Methylglyoxal. Aminoacetone + H2O + Oxygen <=> Methylglyoxal + Ammonia + Hydrogen peroxide (R02529, EC 1.4.3.21). Catalysed by primary-amine oxidase: 142068075.
* Glycine <=> Glyoxylate. Glycine + 2-Oxoglutarate <=> Glyoxylate + L-Glutamate (R00372, EC 2.6.1.44). Catalysed by alanine-glyoxylate transaminase / (R)-3-amino-2-methylpropionate-pyruvate transaminase: AGXT2 (142050501); alanine-glyoxylate transaminase / serine-glyoxylate transaminase / serine-pyruvate transaminase: AGXT (142060080).
* Glycine => 5-Aminolevulinate. Succinyl-CoA + Glycine <=> 5-Aminolevulinate + CoA + CO2 (R00830, EC 2.3.1.37). Catalysed by 5-aminolevulinate synthase: ALAS1 (142058690).
* Glycine <=> L-Allothreonine. L-Allothreonine <=> Glycine + Acetaldehyde (R06171, EC 4.1.2.48). Catalysed by threonine aldolase: 142065214.
* L-Threonine => 2-Oxobutanoate. L-Threonine <=> 2-Oxobutanoate + Ammonia (R00996, EC 4.3.1.19). Catalysed by threonine dehydratase: 142064384; L-serine/L-threonine ammonia-lyase: SDSL.
* L-Threonine => L-2-Amino-3-oxobutanoic acid. L-Threonine + NAD+ <=> L-2-Amino-3-oxobutanoic acid + NADH + H+ (R01465, EC 1.1.1.103). Catalysed by threonine 3-dehydrogenase: 142054244.
* L-Serine <=> Hydroxypyruvate. L-Serine + Pyruvate <=> Hydroxypyruvate + L-Alanine (R00585, EC 2.6.1.51). Catalysed by alanine-glyoxylate transaminase / serine-glyoxylate transaminase / serine-pyruvate transaminase: AGXT.
* L-Serine <=> Glycine. L-Serine + Glyoxylate <=> Hydroxypyruvate + Glycine (R00588, EC 2.6.1.45). Catalysed by alanine-glyoxylate transaminase / serine-glyoxylate transaminase / serine-pyruvate transaminase: AGXT.
* L-Serine <=> D-Serine (R00589, EC 5.1.1.18). Catalysed by serine racemase: SRR (142066273).
* D-Serine <=> Pyruvate. D-Serine <=> Pyruvate + Ammonia (R00221, EC 4.3.1.18). Catalysed by D-serine ammonia-lyase: 142052254.
* D-Glycerate <=> Hydroxypyruvate. D-Glycerate + NAD+ <=> Hydroxypyruvate + NADH + H+ (R01388, EC 1.1.1.81). Catalysed by glyoxylate/hydroxypyruvate reductase: GRHPR (142050620).
* D-Glycerate <=> Hydroxypyruvate. D-Glycerate + NADP+ <=> Hydroxypyruvate + NADPH + H+ (R01392, EC 1.1.1.79, 1.1.1.81). Catalysed by glyoxylate/hydroxypyruvate reductase: GRHPR.
* D-Glycerate => 2-Phospho-D-glycerate. D-Glycerate + ATP <=> 2-Phospho-D-glycerate + ADP (R08572, EC 2.7.1.165). Catalysed by glycerate 2-kinase: GLYCTK (142058684).
* 2-Phospho-D-glycerate <=> 3-Phospho-D-glycerate (R01518, EC 5.4.2.11). Catalysed by 2,3-bisphosphoglycerate-dependent phosphoglycerate mutase: PGAM1 (142063785); bisphosphoglycerate/phosphoglycerate mutase: BPGM (142066998).

Modules complete in this genome:
* Creatine pathway (M00047)
* Betaine biosynthesis, choline => betaine (M00555)
* Betaine metabolism, animals, betaine => glycine (M00974)
